One subsystem of phaeogem Pylaiella littoralis, a genome-scale metabolic model of Pylaiella littoralis: 3 reactions and 2 genes.

reaction | equation | compartment | EC | gene rule | PMID
RXN-8499 | (9S)-HPODE -> 9,10-epoxy-10,12Z-octadecadienoate + H2O | cytosol | - | (P_littoralis_Contig823_18_1) or (P_littoralis_Contig434_60_3) | -
RXN-8501 | 9,10-epoxy-10,12Z-octadecadienoate + H2O -> (12Z)-9-hydroxy-10-oxo-octadec-12-enoate | cytosol | - | - | -
rxn07655 | 9(S)-HPOTE -> 9,10-epoxy-10,12Z,15Z-octadecatrienoate + H2O | cytosol | - | (P_littoralis_Contig823_18_1) or (P_littoralis_Contig434_60_3) | -

Genes: P_littoralis_Contig823_18_1, P_littoralis_Contig434_60_3

Subsystem: 9-lipoxygenase and 9-allene oxide synthase pathway